Organism: Paraprevotella xylaniphila YIT 11841
Category: Metabolite Pathway / Metabolic
Propagated by homology from SMP0002044

Summary:
The degradation of N-acetylneuraminate begins with its incorporation into the cytosol through a hydrogen symporter. Once inside the cytosol it is degraded by a N-acetylneuraminate lyase resulting in a release of a pyruvic acid and N-acetymannosamine. The latter compound is phosphorylated by an ATP driven N-Acetylmannosamine kinase resulting in the release of an ADP, a hydrogen ion and a N-Acetyl-D-mannosamine 6-phosphate. This phosphorylated compound is then metabolized by a putative N-acetylmannosamine-6-phosphate 2-epimerase resulting in the release of a N-Acetyl-D-glucosamine 6-phosphate. This compound is then deacetylated through a N-acetylglucosamine-6-phosphate deacetylase resulting in the release of an Acetic acid and a glucosamine 6-phosphate This compound can then be deaminated through a glucosamine-6-phosphate deaminase resulting in the release of an ammonium and a beta-D-fructofuranose 6-phosphate which can then be incorporated into the glycolysis pathway.

Reactions among these elements:
1. Glucosamine 6-phosphate => D-glucosamine 6-phosphate

Proteins:
4-hydroxy-tetrahydrodipicolinate synthase; Glucokinase; Imidazole glycerol phosphate synthase subunit hisF; Glutamine-dependent NAD(+) synthetase; Phospholipase; Pyruvate dehydrogenase

Genes in the diagram:
HMPREF9442_01590, dapA, HMPREF9442_00762, hisF, nadE, HMPREF9442_03138

Compounds and other labels in the diagram:
Acetic acid; Adenosine diphosphate; Adenosine triphosphate; Ammonium; D-glucosamine 6-phosphate; Glucosamine 6-phosphate; Hydrogen Ion; N-Acetyl-D-Glucosamine 6-Phosphate; N-Acetyl-D-mannosamine 6-phosphate; N-Acetylmannosamine; N-Acetylneuraminic acid; Pyruvic acid; Water; β-D-fructofuranose 6-phosphate

Pathway: N-Acetylneuraminate, N-Acetylmannosamine, and N-Acetylglucosamine Degradation (SMP0470824)